Pathway: Phenylalanine, tyrosine and tryptophan biosynthesis - Spongiibacter taiwanensis
KEGG pathway staw00400
Organism: Spongiibacter taiwanensis (Prokaryotes > Bacteria > other Gammaproteobacteria > Spongiibacter)
Projected from a reference pathway through KEGG orthologs, so not all of it need apply to this organism.
Only part of this genome's gene assignments is listed here.
Class: Metabolism > Amino acid metabolism

## Shikimate pathway, phosphoenolpyruvate + erythrose-4P => chorismate (module M00022, complete in this genome)
(1) Phosphoenolpyruvate + D-Erythrose 4-phosphate => 2-Dehydro-3-deoxy-D-arabino-heptonate 7-phosphate. Phosphoenolpyruvate + D-Erythrose 4-phosphate + H2O <=> 2-Dehydro-3-deoxy-D-arabino-heptonate 7-phosphate + Orthophosphate (R01826, EC 2.5.1.54). Catalysed by 3-deoxy-7-phosphoheptulonate synthase: NCG89_01190; 3-deoxy-7-phosphoheptulonate synthase: NCG89_01745.
(2) 2-Dehydro-3-deoxy-D-arabino-heptonate 7-phosphate => 3-Dehydroquinate. 2-Dehydro-3-deoxy-D-arabino-heptonate 7-phosphate <=> 3-Dehydroquinate + Orthophosphate (R03083, EC 4.2.3.4). Catalysed by 3-dehydroquinate synthase: aroB (NCG89_13160).
(3) 3-Dehydroquinate <=> 3-Dehydroshikimate. 3-Dehydroquinate <=> 3-Dehydroshikimate + H2O (R03084, EC 4.2.1.10). Catalysed by 3-dehydroquinate dehydratase II: aroQ (NCG89_05115).
(4) 3-Dehydroshikimate <=> Shikimate. Shikimate + NADP+ <=> 3-Dehydroshikimate + NADPH + H+ (R02413, EC 1.1.1.25). Catalysed by shikimate dehydrogenase: aroE (NCG89_09650).
(5) Shikimate => Shikimate 3-phosphate. ATP + Shikimate <=> ADP + Shikimate 3-phosphate (R02412, EC 2.7.1.71). Catalysed by shikimate kinase: aroK (NCG89_13155).
(6) Shikimate 3-phosphate <=> 5-O-(1-Carboxyvinyl)-3-phosphoshikimate. Phosphoenolpyruvate + Shikimate 3-phosphate <=> Orthophosphate + 5-O-(1-Carboxyvinyl)-3-phosphoshikimate (R03460, EC 2.5.1.19). Catalysed by cyclohexadieny/prephenate dehydrogenase / 3-phosphoshikimate 1-carboxyvinyltransferase: aroA (NCG89_16405).
(7) 5-O-(1-Carboxyvinyl)-3-phosphoshikimate => Chorismate. 5-O-(1-Carboxyvinyl)-3-phosphoshikimate <=> Chorismate + Orthophosphate (R01714, EC 4.2.3.5). Catalysed by chorismate synthase: aroC (NCG89_00490).

## Tryptophan biosynthesis, chorismate => tryptophan (module M00023, complete in this genome)
(1) Chorismate => Anthranilate. Chorismate + Ammonia <=> Anthranilate + Pyruvate + H2O (R00985, EC 4.1.3.27). Catalysed by anthranilate synthase component I: NCG89_03660; anthranilate synthase component II: NCG89_03650, NCG89_03665. Alternatively: Chorismate + L-Glutamine <=> Anthranilate + Pyruvate + L-Glutamate (R00986, EC 4.1.3.27). Catalysed by anthranilate synthase component I: NCG89_03660; anthranilate synthase component II: NCG89_03650, NCG89_03665.
(2) Anthranilate <=> N-(5-Phospho-D-ribosyl)anthranilate. N-(5-Phospho-D-ribosyl)anthranilate + Diphosphate <=> Anthranilate + 5-Phospho-alpha-D-ribose 1-diphosphate (R01073, EC 2.4.2.18). Catalysed by anthranilate phosphoribosyltransferase: trpD (NCG89_03645).
(3) N-(5-Phospho-D-ribosyl)anthranilate <=> 1-(2-Carboxyphenylamino)-1-deoxy-D-ribulose 5-phosphate (R03509, EC 5.3.1.24). Catalysed by phosphoribosylanthranilate isomerase: NCG89_00025.
(4) 1-(2-Carboxyphenylamino)-1-deoxy-D-ribulose 5-phosphate <=> Indoleglycerol phosphate. 1-(2-Carboxyphenylamino)-1-deoxy-D-ribulose 5-phosphate <=> Indoleglycerol phosphate + CO2 + H2O (R03508, EC 4.1.1.48). Catalysed by indole-3-glycerol phosphate synthase: trpC (NCG89_03640).
(5) Indoleglycerol phosphate <=> L-Tryptophan. L-Serine + Indoleglycerol phosphate <=> L-Tryptophan + D-Glyceraldehyde 3-phosphate + H2O (R02722, EC 4.2.1.20). Catalysed by tryptophan synthase alpha chain: trpA (NCG89_00035); tryptophan synthase beta chain: trpB (NCG89_00030).

## Tyrosine biosynthesis, chorismate => arogenate => tyrosine (module M00040, partly present)
(1) Chorismate <=> Prephenate (R01715, EC 5.4.99.5). Catalysed by chorismate mutase / prephenate dehydratase: pheA (NCG89_16390).
(2) Prephenate => L-Arogenate. Reaction R01731.
(3) L-Arogenate => L-Tyrosine. L-Arogenate + NAD+ <=> L-Tyrosine + CO2 + NADH + H+ (R00732, EC 1.3.1.43). Catalysed by cyclohexadieny/prephenate dehydrogenase / 3-phosphoshikimate 1-carboxyvinyltransferase: aroA.

## Further reactions
* Prephenate => Phenylpyruvate. Prephenate <=> Phenylpyruvate + H2O + CO2 (R01373, EC 4.2.1.51). Catalysed by chorismate mutase / prephenate dehydratase: pheA.
* Phenylpyruvate <=> L-Phenylalanine. L-Phenylalanine + 2-Oxoglutarate <=> Phenylpyruvate + L-Glutamate (R00694, EC 2.6.1.9). Catalysed by histidinol-phosphate aminotransferase: hisC (NCG89_05855), hisC (NCG89_16395).
* Prephenate <=> 3-(4-Hydroxyphenyl)pyruvate. Prephenate + NAD+ <=> 3-(4-Hydroxyphenyl)pyruvate + CO2 + NADH + H+ (R01728, EC 1.3.1.12). Catalysed by cyclohexadieny/prephenate dehydrogenase / 3-phosphoshikimate 1-carboxyvinyltransferase: aroA.
* 3-(4-Hydroxyphenyl)pyruvate <=> L-Tyrosine. L-Tyrosine + 2-Oxoglutarate <=> 3-(4-Hydroxyphenyl)pyruvate + L-Glutamate (R00734, EC 2.6.1.9). Catalysed by histidinol-phosphate aminotransferase: hisC.
* L-Arogenate => L-Phenylalanine. L-Arogenate <=> L-Phenylalanine + H2O + CO2 (R00691, EC 4.2.1.51). Catalysed by chorismate mutase / prephenate dehydratase: pheA.
* Shikimate <=> 3-Dehydroshikimate. Shikimate + PQQ <=> 3-Dehydroshikimate + PQQH2 (R02415, EC 1.1.5.8). Catalysed by quinate dehydrogenase (quinone): NCG89_06895.
* Indoleglycerol phosphate <=> Indole. Indoleglycerol phosphate <=> Indole + D-Glyceraldehyde 3-phosphate (R02340, EC 4.2.1.20). Catalysed by tryptophan synthase alpha chain: trpA; tryptophan synthase beta chain: trpB.
* Indole => L-Tryptophan. L-Serine + Indole <=> L-Tryptophan + H2O (R00674, EC 4.2.1.20). Catalysed by tryptophan synthase alpha chain: trpA; tryptophan synthase beta chain: trpB.
* Quinate <=> 3-Dehydroquinate. Quinate + PQQ <=> PQQH2 + 3-Dehydroquinate (R01873, EC 1.1.5.8). Catalysed by quinate dehydrogenase (quinone): NCG89_06895.

## Modules complete in this genome
* Shikimate pathway, phosphoenolpyruvate + erythrose-4P => chorismate (M00022)
* Tryptophan biosynthesis, chorismate => tryptophan (M00023)
